DTTP biosynthesis in Tritonibacter horizontis

Class: Pyrimidine metabolism. Proteins placed by automatic annotation (unreviewed entries).

Member: thymidylate synthase (EC 2.1.1.45). Genes: thyA (TRIHO_06520, A0A132C1U6)
  dUMP + (6R)-5,10-methylene-5,6,7,8-tetrahydrofolate = 7,8-dihydrofolate + dTMP [RHEA:12104]
